GMP biosynthesis in Glarea lozoyensis ATCC 20868

Class: Purine metabolism. Proteins placed by automatic annotation (unreviewed entries).

Sub-pathway: GMP from XMP (L-Gln route)
Step 1 of 1: GMP synthase (glutamine-hydrolyzing) (EC 6.3.5.2). Genes: GLAREA_07641 (S3D1S5)
  XMP + L-glutamine + ATP + H2O = GMP + L-glutamate + AMP + diphosphate + 2 H(+) [RHEA:11680]
